Organism: Digitaria exilis
Source: MapMan bin assignment (PLAZA 5.0)

Genes assigned to this bin (4):
Dexi1B01G0018730, Dexi8B01G0005990, Dexi8A01G0007060, Dexi1A01G0020010

MapMan bin: Amino acid metabolism > biosynthesis > pyruvate family > pyruvate-derived amino acids > acetolactate synthase complex > regulatory subunit
Identifier: 4.1.3.2.1.2
Parent bin: Amino acid metabolism > biosynthesis > pyruvate family > pyruvate-derived amino acids > acetolactate synthase complex
